L-proline biosynthesis in Pedococcus badiiscoriae

Class: Amino-acid biosynthesis. Proteins placed by automatic annotation (unreviewed entries).

Sub-pathway: L-glutamate 5-semialdehyde from L-glutamate
Step 1 of 2: glutamate 5-kinase (EC 2.7.2.11). Genes: proB (BJ986_000316, A0A852WAI9)
  L-glutamate + ATP = L-glutamyl 5-phosphate + ADP [RHEA:14877]
Step 2 of 2: glutamate-5-semialdehyde dehydrogenase (EC 1.2.1.41). Genes: proA (BJ986_000313, A0A852WK03)
  L-glutamate 5-semialdehyde + phosphate + NADP(+) = L-glutamyl 5-phosphate + NADPH + H(+) [RHEA:19541]

Sub-pathway: L-proline from L-glutamate 5-semialdehyde
Step 1 of 1: pyrroline-5-carboxylate reductase (EC 1.5.1.2). Genes: proC (BJ986_000982, A0A852WJQ3)
  L-proline + NADP(+) = (S)-1-pyrroline-5-carboxylate + NADPH + 2 H(+) [RHEA:14109]
  L-proline + NAD(+) = (S)-1-pyrroline-5-carboxylate + NADH + 2 H(+) [RHEA:14105]
